Transport, Outer Membrane Porin in Hymenobacter glacialis CCM 8648
Subsystem of EMBL GEMs Hymenobacter glacialis CCM 8648, a genome-scale metabolic model of Hymenobacter glacialis CCM 8648. It holds 72 reactions and 5 genes.
The model file names no subsystems; reactions are grouped by the subsystem or pathway that their identifiers have in BiGG, VMH, KEGG or MetaCyc, so a group may be only a fragment of its pathway.

1. 4-hydroxy-benzyl alcohol transport via diffusion (extracellular to periplasm)
   4-Hydroxy-benzyl alcohol [extracellular space] ⇌ 4-Hydroxy-benzyl alcohol [periplasm]
   Genes: WP_070734427.1 or WP_083320967.1

2. Acetate transport via diffusion (extracellular to periplasm)
   Acetate [extracellular space] ⇌ Acetate [periplasm]
   Genes: WP_070734427.1 or WP_083320967.1

3. Alpha-ketoglutarate transport via diffusion (extracellular to periplasm)
   2-Oxoglutarate [extracellular space] ⇌ 2-Oxoglutarate [periplasm]

4. D-alanyl-D-alanine (DalaDala) transport via diffusion (extracellular to periplasm)
   D-Alanyl-D-alanine [extracellular space] ⇌ D-Alanyl-D-alanine [periplasm]

5. GlcNAc-anhMurNAc transport via diffusion (extracellular to periplasm)
   N-Acetyl-D-glucosamine(anhydrous)N-Acetylmuramic acid [extracellular space] ⇌ N-Acetyl-D-glucosamine(anhydrous)N-Acetylmuramic acid [periplasm]

6. L-asparagine transport via diffusion (extracellular to periplasm)
   L-Asparagine [extracellular space] ⇌ L-Asparagine [periplasm]

7. Arsenite transport via diffusion (extracellular to periplasm)
   Arsenite [extracellular space] ⇌ Arsenite [periplasm]

8. Butanesulfonate transport via diffusion (extracellular to periplasm)
   Butanesulfonate [extracellular space] ⇌ Butanesulfonate [periplasm]
   Genes: WP_070734427.1 or WP_083320967.1

9. Butyrate transport via diffusion (extracellular to periplasm)
   Butyrate (n-C4:0) [extracellular space] ⇌ Butyrate (n-C4:0) [periplasm]
   Genes: WP_070734427.1 or WP_083320967.1

10. Calcium (Ca+2) transport via diffusion (extracellular to periplasm), EC 3.6.3.8
   Calcium [extracellular space] ⇌ Calcium [periplasm]
   Genes: WP_070734427.1 or WP_083320967.1

11. Cadmium (Cd+2) transport via diffusion (extracellular to periplasm)
   Cadmium [extracellular space] ⇌ Cadmium [periplasm]
   Genes: WP_070734427.1 or WP_083320967.1

12. Cellobiose transport transport via diffusion extracellular to periplasm
   Cellobiose [extracellular space] ⇌ Cellobiose [periplasm]
   Genes: WP_070732982.1

13. Cellobiose transport via permease
   Cellobiose [periplasm] → Cellobiose [cytosol]

14. Chloride (Cl-1) transport via diffusion (extracellular to periplasm)
   Chloride [extracellular space] ⇌ Chloride [periplasm]
   Genes: WP_070734427.1 or WP_083320967.1

15. CO2 transport via diffusion (extracellular to periplasm)
   CO2 [extracellular space] ⇌ CO2 [periplasm]
   Genes: WP_070734427.1 or WP_083320967.1

16. Copper (Cu+2) transport via diffusion (extracellular to periplasm)
   Cu2+ [extracellular space] ⇌ Cu2+ [periplasm]
   Genes: WP_070734427.1 or WP_083320967.1

17. Copper (Cu+1) transport via diffusion (extracellular to periplasm)
   Cu+ [extracellular space] ⇌ Cu+ [periplasm]
   Genes: WP_070734427.1 or WP_083320967.1

18. D-Alanine transport via diffusion (extracellular to periplasm)
   D-Alanine [extracellular space] ⇌ D-Alanine [periplasm]

19. D-arabinose transport via diffusion (extracellular to periplasm)
   D Arabinose [extracellular space] ⇌ D Arabinose [periplasm]
   Genes: WP_070732982.1

20. Decanoate transport via diffusion (extracellular to periplasm)
   Decanoate (n-C10:0) [extracellular space] ⇌ Decanoate (n-C10:0) [periplasm]

21. Deoxyguanosine transport via diffusion (extracellular to periplasm)
   Deoxyguanosine [extracellular space] ⇌ Deoxyguanosine [periplasm]

22. Deoxyinosine transport via diffusion (extracellular to periplasm)
   Deoxyinosine [extracellular space] ⇌ Deoxyinosine [periplasm]

23. Ethanesulfonate transport via diffusion (extracellular to periplasm)
   Ethanesulfonate [extracellular space] ⇌ Ethanesulfonate [periplasm]
   Genes: WP_070734427.1 or WP_083320967.1

24. Ethanol transport via diffusion (extracellular to periplasm)
   Ethanol [extracellular space] ⇌ Ethanol [periplasm]
   Genes: WP_070734427.1 or WP_083320967.1

25. Iron (II) transport via diffusion (extracellular to periplasm)
   Fe2+ [extracellular space] ⇌ Fe2+ [periplasm]
   Genes: WP_070734427.1 or WP_083320967.1

26. Iron (III) transport via diffusion (extracellular to periplasm)
   Fe3+ [extracellular space] ⇌ Fe3+ [periplasm]
   Genes: WP_070734427.1 or WP_083320967.1

27. Formate transport via diffusion (extracellular to periplasm)
   Formate [extracellular space] ⇌ Formate [periplasm]
   Genes: WP_070734427.1 or WP_083320967.1

28. D-fructose transport via diffusion (extracellular to periplasm)
   D-Fructose [extracellular space] ⇌ D-Fructose [periplasm]

29. L-fucose transport via diffusion (extracellular to periplasm)
   L-Fucose [extracellular space] ⇌ L-Fucose [periplasm]

30. Glycero-3-phosphoethanolamine transport via diffusion (extracellular to periplasm)
   Sn-Glycero-3-phosphoethanolamine [extracellular space] ⇌ Sn-Glycero-3-phosphoethanolamine [periplasm]

31. D-galactose transport via diffusion (extracellular to periplasm)
   D-Galactose [extracellular space] ⇌ D-Galactose [periplasm]

32. D-gluconate transport via diffusion (extracellular to periplasm)
   D-Gluconate [extracellular space] ⇌ D-Gluconate [periplasm]

33. D-glucuronat transport via diffusion (extracellular to periplasm)
   D-Glucuronate [extracellular space] ⇌ D-Glucuronate [periplasm]
   Genes: WP_070734427.1 or WP_083320967.1

34. L-glutamine transport via diffusion (extracellular to periplasm)
   L-Glutamine [extracellular space] ⇌ L-Glutamine [periplasm]

35. Glycerol transport via diffusion (extracellular to periplasm)
   Glycerol [extracellular space] ⇌ Glycerol [periplasm]
   Genes: WP_070734427.1 or WP_083320967.1

36. Guanosine transport via diffusion (extracellular to periplasm)
   Guanosine [extracellular space] ⇌ Guanosine [periplasm]

37. Glutathione transport via diffusion (extracellular to periplasm)
   Reduced glutathione [extracellular space] ⇌ Reduced glutathione [periplasm]

38. H2O transport via diffusion (extracellular to periplasm)
   H2O [extracellular space] ⇌ H2O [periplasm]
   Genes: WP_070732901.1 or WP_070734427.1 or WP_070736549.1 or WP_083320967.1 (can also be spontaneous)

39. H2s transport via diffusion (extracellular to periplasm)
   Hydrogen sulfide [extracellular space] ⇌ Hydrogen sulfide [periplasm]

40. Hydrogen transport via diffusion (extracellular to periplasm)
   H2 [extracellular space] ⇌ H2 [periplasm]
   Genes: WP_070734427.1 or WP_083320967.1

41. L-homoserine transport via diffusion (extracellular to periplasm)
   L-Homoserine [extracellular space] ⇌ L-Homoserine [periplasm]

42. Proton transport via diffusion (extracellular to periplasm)
   H+ [extracellular space] ⇌ H+ [periplasm]
   Genes: WP_070734427.1 or WP_083320967.1

43. Hypoxanthine transport via diffusion (extracellular to periplasm)
   Hypoxanthine [extracellular space] ⇌ Hypoxanthine [periplasm]
   Genes: WP_070734427.1 or WP_083320967.1

44. L-isoleucine transport via diffusion (extracellular to periplasm)
   L-Isoleucine [extracellular space] ⇌ L-Isoleucine [periplasm]
   Genes: WP_070734427.1 or WP_083320967.1

45. Inositol transport via diffusion (extracellular to periplasm)
   Myo-Inositol [extracellular space] ⇌ Myo-Inositol [periplasm]

46. Isethionate transport via diffusion (extracellular to periplasm)
   Isethionic acid [extracellular space] ⇌ Isethionic acid [periplasm]
   Genes: WP_070734427.1 or WP_083320967.1

47. Potassium transport via diffusion (extracellular to periplasm)
   Potassium [extracellular space] ⇌ Potassium [periplasm]
   Genes: WP_070734427.1 or WP_083320967.1

48. Lactose transport via diffusion (extracellular to periplasm)
   Lactose [extracellular space] ⇌ Lactose [periplasm]

49. L-leucine transport via diffusion (extracellular to periplasm)
   L-Leucine [extracellular space] ⇌ L-Leucine [periplasm]
   Genes: WP_070734427.1 or WP_083320967.1

50. Methanol transport via diffusion (extracellular to periplasm)
   Methanol [extracellular space] ⇌ Methanol [periplasm]
   Genes: WP_070734427.1 or WP_083320967.1

51. Magnesium (Mg+2) transport via diffusion (extracellular to periplasm)
   Magnesium [extracellular space] ⇌ Magnesium [periplasm]
   Genes: WP_070734427.1 or WP_083320967.1

52. Methanesulfonate transport via diffusion (extracellular to periplasm)
   Methanesulfonate [extracellular space] ⇌ Methanesulfonate [periplasm]
   Genes: WP_070734427.1 or WP_083320967.1

53. Sodium transport via diffusion (extracellular to periplasm)
   Sodium [extracellular space] ⇌ Sodium [periplasm]
   Genes: WP_070734427.1 or WP_083320967.1

54. Ammonia transport via diffusion (extracellular to periplasm)
   Ammonium [extracellular space] ⇌ Ammonium [periplasm]
   Genes: WP_070734427.1 or WP_083320967.1 (can also be spontaneous)

55. Nickel transport via diffusion (extracellular to periplasm)
   Nickel [extracellular space] ⇌ Nickel [periplasm]
   Genes: WP_070734427.1 or WP_083320967.1

56. Nitrite transport via diffusion (extracellular to periplasm)
   Nitrite [extracellular space] ⇌ Nitrite [periplasm]
   Genes: WP_070734427.1 or WP_083320967.1

57. Nitrate transport via diffusion (extracellular to periplasm)
   Nitrate [extracellular space] ⇌ Nitrate [periplasm]
   Genes: WP_070734427.1 or WP_083320967.1

58. Oxaloacetate transport via diffusion extracellular to periplasm, EC 5.3.2.2
   Oxaloacetate [extracellular space] ⇌ Oxaloacetate [periplasm]

59. Octanoate transport via diffusion (extracellular to periplasm)
   Octanoate (n-C8:0) [extracellular space] ⇌ Octanoate (n-C8:0) [periplasm]

60. Phosphate transport via diffusion (extracellular to periplasm)
   Phosphate [extracellular space] ⇌ Phosphate [periplasm]
   Genes: WP_070734427.1 or WP_083320967.1

61. Propionate transport via diffusion
   Propionate (n-C3:0) [extracellular space] ⇌ Propionate (n-C3:0) [periplasm]
   Genes: WP_070734427.1 or WP_083320967.1

62. Pyruvate transport via diffusion (extracellular to periplasm)
   Pyruvate [extracellular space] ⇌ Pyruvate [periplasm]
   Genes: WP_070734427.1 or WP_083320967.1

63. Raffinose transport transport via diffusion extracellular to periplasm
   Raffinose [extracellular space] ⇌ Raffinose [periplasm]
   Genes: WP_070732982.1

64. Shikimate transport via diffusion (extracellular to periplasm)
   Shikimate [extracellular space] ⇌ Shikimate [periplasm]

65. Sulfite transport via diffusion (extracellular to periplasm)
   Sulfite [extracellular space] ⇌ Sulfite [periplasm]
   Genes: WP_070734427.1 or WP_083320967.1

66. Sulfate transport via diffusion (extracellular to periplasm)
   Sulfate [extracellular space] ⇌ Sulfate [periplasm]
   Genes: WP_070734427.1 or WP_083320967.1

67. Sulfoaceate transport via diffusion (extracellular to periplasm)
   Sulfoacetate [extracellular space] ⇌ Sulfoacetate [periplasm]
   Genes: WP_070734427.1 or WP_083320967.1

68. Taurine transport via diffusion (extracellular to periplasm)
   Taurine [extracellular space] ⇌ Taurine [periplasm]
   Genes: WP_070734427.1 or WP_083320967.1

69. Trehalose transport via diffusion (extracellular to periplasm)
   Trehalose [extracellular space] ⇌ Trehalose [periplasm]

70. Thiosulfate transport via diffusion (extracellular to periplasm)
   Thiosulfate [extracellular space] ⇌ Thiosulfate [periplasm]
   Genes: WP_070734427.1 or WP_083320967.1

71. L-valine transport via diffusion (extracellular to periplasm)
   L-Valine [extracellular space] ⇌ L-Valine [periplasm]
   Genes: WP_070734427.1 or WP_083320967.1

72. Zinc (Zn+2) transport via diffusion (extracellular to periplasm)
   Zinc [extracellular space] ⇌ Zinc [periplasm]
   Genes: WP_070734427.1 or WP_083320967.1